A KEGG organism pathway
Organism: Nonlabens marinus (Prokaryotes > Bacteria > Bacteroidota > Nonlabens)
Derived from the reference map by orthology, which does not show that the pathway is active here.
Only part of this genome's gene assignments is listed here.

Reactions:
Benzonitrile => Benzoate. Benzonitrile + 2 H2O <=> Benzoate + Ammonia (R05591, EC 3.5.5.1). Catalysed by nitrilase: NMS_0348.
Benzamide => Benzoate. Benzamide + H2O <=> Benzoate + Ammonia (R05590, EC 3.5.1.4). Catalysed by amidase: NMS_1702.

Name of this pathway: Aminobenzoate degradation - Nonlabens marinus
KEGG pathway nmf00627
Class: Metabolism > Xenobiotics biodegradation and metabolism
